# Pentose phosphate pathway - Halarcobacter bivalviorum
KEGG pathway hbv00030
Organism: Halarcobacter bivalviorum (Prokaryotes > Bacteria > Campylobacterota > Halarcobacter)
The steps and any description are KEGG's general ones. This genome's genes are matched to them by orthology.
Class: Metabolism > Carbohydrate metabolism

Pentose phosphate pathway, non-oxidative phase, fructose-6P => ribose-5P (module M00007, complete in this genome):
Step 1: D-Fructose 6-phosphate + D-Glyceraldehyde 3-phosphate <=> D-Erythrose 4-phosphate + D-Xylulose 5-phosphate (R01067, EC 2.2.1.1). Catalysed by transketolase: tkt (ABIV_2403).
Step 2: D-Erythrose 4-phosphate + D-Fructose 6-phosphate <=> Sedoheptulose 7-phosphate + D-Glyceraldehyde 3-phosphate. Sedoheptulose 7-phosphate + D-Glyceraldehyde 3-phosphate <=> D-Erythrose 4-phosphate + D-Fructose 6-phosphate (R08575, EC 2.2.1.2). Catalysed by transaldolase: tal (ABIV_2360).
Step 3: Sedoheptulose 7-phosphate + D-Glyceraldehyde 3-phosphate <=> D-Ribose 5-phosphate + D-Xylulose 5-phosphate (R01641, EC 2.2.1.1). Catalysed by transketolase: tkt.
Step 4: D-Xylulose 5-phosphate <=> D-Ribulose 5-phosphate. D-Ribulose 5-phosphate <=> D-Xylulose 5-phosphate (R01529, EC 5.1.3.1). Catalysed by ribulose-phosphate 3-epimerase: rpe (ABIV_1662).
Step 5: D-Ribulose 5-phosphate <=> D-Ribose 5-phosphate. D-Ribose 5-phosphate <=> D-Ribulose 5-phosphate (R01056, EC 5.3.1.6). Catalysed by ribose 5-phosphate isomerase B: rpiB (ABIV_1805).

Pentose phosphate pathway (Pentose phosphate cycle) (module M00004, partly present):
Step 1: beta-D-Glucose 6-phosphate => D-Glucono-1,5-lactone 6-phosphate. Reaction R02736 or R10907. No gene is listed for this step.
Step 2: D-Glucono-1,5-lactone 6-phosphate => 6-Phospho-D-gluconate. Reaction R02035. No gene is listed for this step.
Step 3: 6-Phospho-D-gluconate => D-Ribulose 5-phosphate. Reaction R01528 or R10221. No gene is listed for this step.
Step 4: D-Ribulose 5-phosphate <=> D-Xylulose 5-phosphate. Reaction R01529 (rpe), as in step 4 of module M00007.
Step 5: From the product of step 3: D-Ribulose 5-phosphate <=> D-Ribose 5-phosphate. Reaction R01056 (rpiB), as in step 5 of module M00007.
Step 6: D-Ribose 5-phosphate + D-Xylulose 5-phosphate <=> Sedoheptulose 7-phosphate + D-Glyceraldehyde 3-phosphate. Reaction R01641 (tkt), as in step 3 of module M00007.
Step 7: Sedoheptulose 7-phosphate + D-Glyceraldehyde 3-phosphate <=> D-Erythrose 4-phosphate + D-Fructose 6-phosphate. Reaction R08575 (tal), as in step 2 of module M00007.
Step 8: D-Erythrose 4-phosphate + D-Xylulose 5-phosphate <=> D-Fructose 6-phosphate + D-Glyceraldehyde 3-phosphate. Reaction R01067 (tkt), as in step 1 of module M00007.
Step 9: D-Fructose 6-phosphate <=> alpha-D-Glucose 6-phosphate. alpha-D-Glucose 6-phosphate <=> D-Fructose 6-phosphate (R13199, EC 5.3.1.9). Catalysed by glucose-6-phosphate isomerase: pgi (ABIV_0861).
Step 10: alpha-D-Glucose 6-phosphate <=> beta-D-Glucose 6-phosphate (R02739, EC 5.3.1.9). Catalysed by glucose-6-phosphate isomerase: pgi.

Formaldehyde assimilation, ribulose monophosphate pathway (module M00345, partly present):
Step 1: D-Ribulose 5-phosphate + Formaldehyde <=> D-arabino-Hex-3-ulose 6-phosphate. Reaction R05338. No gene is listed for this step.
Step 2: D-arabino-Hex-3-ulose 6-phosphate <=> D-Fructose 6-phosphate. Reaction R05339. No gene is listed for this step.
Step 3: D-Fructose 6-phosphate => D-Fructose 1,6-bisphosphate. ATP + D-Fructose 6-phosphate <=> ADP + D-Fructose 1,6-bisphosphate (R00756, EC 2.7.1.11). Catalysed by 6-phosphofructokinase 1: pfk (ABIV_2302).
Step 4: D-Fructose 1,6-bisphosphate <=> D-Glyceraldehyde 3-phosphate. D-Fructose 1,6-bisphosphate <=> Glycerone phosphate + D-Glyceraldehyde 3-phosphate (R01068, EC 4.1.2.13). Catalysed by fructose-bisphosphate aldolase, class II: fbaA (ABIV_2115).

Further reactions:
  D-Ribose 5-phosphate <=> 5-Phospho-alpha-D-ribose 1-diphosphate. ATP + D-Ribose 5-phosphate <=> AMP + 5-Phospho-alpha-D-ribose 1-diphosphate (R01049, EC 2.7.6.1). Catalysed by ribose-phosphate pyrophosphokinase: prs (ABIV_0565).
  D-Fructose 1,6-bisphosphate => D-Fructose 6-phosphate. D-Fructose 1,6-bisphosphate + H2O <=> D-Fructose 6-phosphate + Orthophosphate (R00762, EC 3.1.3.11). Catalysed by fructose-1,6-bisphosphatase I: fbp1 (ABIV_1308), fbp2 (ABIV_2301).
  alpha-D-Glucose 6-phosphate <=> beta-D-Fructose 6-phosphate (R02740, EC 5.3.1.9). Catalysed by glucose-6-phosphate isomerase: pgi.
  alpha-D-Ribose 1-phosphate <=> D-Ribose 5-phosphate (R01057, EC 5.4.2.2). Catalysed by phosphomannomutase / phosphoglucomutase: ABIV_0093.
  D-Ribose 1,5-bisphosphate => 5-Phospho-alpha-D-ribose 1-diphosphate. D-Ribose 1,5-bisphosphate + ATP <=> 5-Phospho-alpha-D-ribose 1-diphosphate + ADP (R06836, EC 2.7.4.23). Catalysed by ribose 1,5-bisphosphokinase: ABIV_1250.

Modules complete in this genome:
  PRPP biosynthesis, ribose-5P => PRPP (M00005)
  Pentose phosphate pathway, non-oxidative phase, fructose-6P => ribose-5P (M00007)
